MapMan bin: Cell division > plastid division > thylakoid organisation > chaperone factor (SCO2/CYO1)
Species: Physcomitrium patens
Database: MapMan bin assignment (MapMan store resource 542)
Identifier: 13.5.3.2
Parent bin: Cell division > plastid division > thylakoid organisation

Genes assigned to this bin (2):
- pp3c1_42880v3.1
- pp3c2_400v3.1
